Folate biosynthesis in Scytonema tolypothrichoides VB 61278
Subsystem of EMBL GEMs Scytonema tolypothrichoides VB 61278, a genome-scale metabolic model of Scytonema tolypothrichoides VB 61278. It holds 3 reactions and 2 genes.
The model file names no subsystems; reactions are grouped by the subsystem or pathway that their identifiers have in BiGG, VMH, KEGG or MetaCyc, so a group may be only a fragment of its pathway.

1. Dihydroneopterin aldolase
   Dihydroneopterin -> Glycolaldehyde + 2 Amino 4 hydroxy 6 hydroxymethyl 7 8 dihydropteridine  (cytosol)
   Genes: WP_048867482.1

2. Dihydropteroate synthase
   4-Aminobenzoate + 2 Amino 4 hydroxy 6 hydroxymethyl 7 8 dihydropteridine -> Dihydropteroate + H2O  (cytosol)
   Genes: WP_048871856.1

3. PABB, EC 2.6.1.85
   Chorismate + Ammonium -> 4-amino-4-deoxychorismate + H2O  (cytosol)